A KEGG organism pathway
Organism: Caenorhabditis remanei (nematode) (Eukaryotes > Animals > other Ecdysozoa > Nematodes)
Genes are placed on KEGG's reference pathway by orthology. The organism may not use every step.

[Reaction sequence 1]
1. 1-Phosphatidyl-D-myo-inositol => 1-Phosphatidyl-1D-myo-inositol 4-phosphate. ATP + 1-Phosphatidyl-D-myo-inositol <=> ADP + 1-Phosphatidyl-1D-myo-inositol 4-phosphate (R03361, EC 2.7.1.67). Catalysed by phosphatidylinositol 4-kinase A: GCK72_008791; phosphatidylinositol 4-kinase type 2: GCK72_024341, GCK72_018597; phosphatidylinositol 4-kinase B: GCK72_022232.
2. 1-Phosphatidyl-1D-myo-inositol 4-phosphate => 1-Phosphatidyl-D-myo-inositol 4,5-bisphosphate. ATP + 1-Phosphatidyl-1D-myo-inositol 4-phosphate <=> ADP + 1-Phosphatidyl-D-myo-inositol 4,5-bisphosphate (R03469, EC 2.7.1.68). Catalysed by 1-phosphatidylinositol-4-phosphate 5-kinase: GCK72_002573, GCK72_024920.
3. 1-Phosphatidyl-D-myo-inositol 4,5-bisphosphate => D-myo-Inositol 1,4,5-trisphosphate. 1-Phosphatidyl-D-myo-inositol 4,5-bisphosphate + H2O <=> D-myo-Inositol 1,4,5-trisphosphate + 1,2-Diacyl-sn-glycerol (R03435, EC 3.1.4.11). Catalysed by phosphatidylinositol phospholipase C, gamma-1: GCK72_004247; phosphatidylinositol phospholipase C, delta: GCK72_013957; phosphatidylinositol phospholipase C, beta: GCK72_019136; phosphatidylinositol phospholipase C, epsilon: GCK72_023645.
4. D-myo-Inositol 1,4,5-trisphosphate => 1D-myo-Inositol 1,3,4,5-tetrakisphosphate. ATP + D-myo-Inositol 1,4,5-trisphosphate <=> ADP + 1D-myo-Inositol 1,3,4,5-tetrakisphosphate (R03433, EC 2.7.1.127). Catalysed by 1D-myo-inositol-triphosphate 3-kinase: GCK72_000301.

[Reaction sequence 2 (genes listed for only part of it)]
1. 1D-myo-Inositol 1,3,4,5-tetrakisphosphate => 1D-myo-Inositol 1,3,4-trisphosphate. 1D-myo-Inositol 1,3,4,5-tetrakisphosphate + H2O <=> 1D-myo-Inositol 1,3,4-trisphosphate + Orthophosphate (R03430, EC 3.1.3.56). Catalysed by inositol polyphosphate 5-phosphatase INPP5A: GCK72_024505.
2. 1D-myo-Inositol 1,3,4-trisphosphate => D-myo-Inositol 3,4-bisphosphate. Reaction R03427. No gene is listed for this step.
3. D-myo-Inositol 3,4-bisphosphate => 1D-myo-Inositol 3-phosphate. Reaction R04372. No gene is listed for this step.
4. 1D-myo-Inositol 3-phosphate => myo-Inositol. 1D-myo-Inositol 3-phosphate + H2O <=> myo-Inositol + Orthophosphate (R01187, EC 3.1.3.25). Catalysed by myo-inositol-1(or 4)-monophosphatase: GCK72_000151.

[Further reactions]
  1D-myo-Inositol 1,3,4,6-tetrakisphosphate => 1D-myo-Inositol 1,3,4,5,6-pentakisphosphate. ATP + 1D-myo-Inositol 1,3,4,6-tetrakisphosphate <=> ADP + 1D-myo-Inositol 1,3,4,5,6-pentakisphosphate (R03478, EC 2.7.1.140). Catalysed by inositol-polyphosphate multikinase: GCK72_016323.
  1-Phosphatidyl-D-myo-inositol => Inositol 1-phosphate. 1-Phosphatidyl-D-myo-inositol + H2O <=> Inositol 1-phosphate + 1,2-Diacyl-sn-glycerol (R03332, EC 3.1.4.11). Catalysed by phosphatidylinositol phospholipase C, gamma-1: GCK72_004247; phosphatidylinositol phospholipase C, delta: GCK72_013957; phosphatidylinositol phospholipase C, beta: GCK72_019136; phosphatidylinositol phospholipase C, epsilon: GCK72_023645.
  Inositol 1-phosphate => myo-Inositol. Inositol 1-phosphate + H2O <=> myo-Inositol + Orthophosphate (R01185, EC 3.1.3.25). Catalysed by myo-inositol-1(or 4)-monophosphatase: GCK72_000151.
  3-Oxopropanoate => Acetyl-CoA. 3-Oxopropanoate + CoA + NAD+ <=> Acetyl-CoA + CO2 + NADH + H+ (R00705, EC 1.2.1.18, 1.2.1.27). Catalysed by malonate-semialdehyde dehydrogenase (acetylating) / methylmalonate-semialdehyde dehydrogenase: GCK72_005567.
  3-Oxopropanoate => Acetyl-CoA. 3-Oxopropanoate + CoA + NADP+ <=> Acetyl-CoA + CO2 + NADPH + H+ (R00706, EC 1.2.1.18). Catalysed by malonate-semialdehyde dehydrogenase (acetylating) / methylmalonate-semialdehyde dehydrogenase: GCK72_005567.
  Glycerone phosphate => D-Glyceraldehyde 3-phosphate. D-Glyceraldehyde 3-phosphate <=> Glycerone phosphate (R01015, EC 5.3.1.1). Catalysed by triosephosphate isomerase (TIM): GCK72_006593.
  myo-Inositol => D-Glucuronate. myo-Inositol + Oxygen <=> D-Glucuronate + H2O (R01184, EC 1.13.99.1). Catalysed by inositol oxygenase: GCK72_016126.
  myo-Inositol => 1-Phosphatidyl-D-myo-inositol. CDP-diacylglycerol + myo-Inositol <=> CMP + 1-Phosphatidyl-D-myo-inositol (R01802, EC 2.7.8.11). Catalysed by CDP-diacylglycerol--inositol 3-phosphatidyltransferase: GCK72_022725, GCK72_007110.
  1-Phosphatidyl-D-myo-inositol => 1-Phosphatidyl-1D-myo-inositol 3-phosphate. ATP + 1-Phosphatidyl-D-myo-inositol <=> ADP + 1-Phosphatidyl-1D-myo-inositol 3-phosphate (R03362, EC 2.7.1.137, 2.7.1.154). Catalysed by phosphatidylinositol 3-kinase: GCK72_001090; phosphatidylinositol-4-phosphate 3-kinase: GCK72_025568.
  1-Phosphatidyl-1D-myo-inositol 3-phosphate => 1-Phosphatidyl-D-myo-inositol. 1-Phosphatidyl-1D-myo-inositol 3-phosphate + H2O <=> 1-Phosphatidyl-D-myo-inositol + Orthophosphate (R03363, EC 3.1.3.67). Catalysed by phosphatidylinositol-3,4,5-trisphosphate 3-phosphatase and dual-specificity protein phosphatase PTEN: GCK72_016152.
  Phosphatidylinositol-3,4,5-trisphosphate => 1-Phosphatidyl-D-myo-inositol 4,5-bisphosphate. Phosphatidylinositol-3,4,5-trisphosphate + H2O <=> 1-Phosphatidyl-D-myo-inositol 4,5-bisphosphate + Orthophosphate (R04513, EC 3.1.3.67). Catalysed by phosphatidylinositol-3,4,5-trisphosphate 3-phosphatase and dual-specificity protein phosphatase PTEN: GCK72_016152.
  1-Phosphatidyl-D-myo-inositol 4,5-bisphosphate => 1-Phosphatidyl-1D-myo-inositol 4-phosphate. 1-Phosphatidyl-D-myo-inositol 4,5-bisphosphate + H2O <=> 1-Phosphatidyl-1D-myo-inositol 4-phosphate + Orthophosphate (R04404, EC 3.1.3.36). Catalysed by inositol polyphosphate 5-phosphatase INPP5B/F: GCK72_000596; inositol polyphosphate 5-phosphatase INPP5E: GCK72_014891; synaptojanin: GCK72_014524.
  1-Phosphatidyl-1D-myo-inositol 4-phosphate => 1-Phosphatidyl-1D-myo-inositol 3,4-bisphosphate. ATP + 1-Phosphatidyl-1D-myo-inositol 4-phosphate <=> ADP + 1-Phosphatidyl-1D-myo-inositol 3,4-bisphosphate (R05795, EC 2.7.1.154). Catalysed by phosphatidylinositol-4-phosphate 3-kinase: GCK72_025568.
  1-Phosphatidyl-1D-myo-inositol 3,5-bisphosphate => 1-Phosphatidyl-1D-myo-inositol 5-phosphate. 1-Phosphatidyl-1D-myo-inositol 3,5-bisphosphate + H2O <=> 1-Phosphatidyl-1D-myo-inositol 5-phosphate + Orthophosphate (R10928, EC 3.1.3.95). Catalysed by myotubularin-related protein 1/2: GCK72_000349; myotubularin-related protein 3/4: GCK72_009740; myotubularin-related protein 6/7/8: GCK72_008371.
  1-Phosphatidyl-1D-myo-inositol 5-phosphate => 1-Phosphatidyl-D-myo-inositol 4,5-bisphosphate. ATP + 1-Phosphatidyl-1D-myo-inositol 5-phosphate <=> ADP + 1-Phosphatidyl-D-myo-inositol 4,5-bisphosphate (R05803, EC 2.7.1.149). Catalysed by 1-phosphatidylinositol-5-phosphate 4-kinase: GCK72_011504.
  1-Phosphatidyl-D-myo-inositol 4,5-bisphosphate => Phosphatidylinositol-3,4,5-trisphosphate. ATP + 1-Phosphatidyl-D-myo-inositol 4,5-bisphosphate <=> ADP + Phosphatidylinositol-3,4,5-trisphosphate (R04545, EC 2.7.1.153). Catalysed by phosphatidylinositol-4,5-bisphosphate 3-kinase catalytic subunit alpha/beta/delta: GCK72_005324.
  Phosphatidylinositol-3,4,5-trisphosphate => 1-Phosphatidyl-1D-myo-inositol 3,4-bisphosphate. Phosphatidylinositol-3,4,5-trisphosphate + H2O <=> 1-Phosphatidyl-1D-myo-inositol 3,4-bisphosphate + Orthophosphate (R09827, EC 3.1.3.36). Catalysed by inositol polyphosphate 5-phosphatase INPP5B/F: GCK72_000596; inositol polyphosphate 5-phosphatase INPP5E: GCK72_014891; synaptojanin: GCK72_014524.
  1-Phosphatidyl-1D-myo-inositol 3,5-bisphosphate => 1-Phosphatidyl-1D-myo-inositol 3-phosphate. 1-Phosphatidyl-1D-myo-inositol 3,5-bisphosphate + H2O <=> 1-Phosphatidyl-1D-myo-inositol 3-phosphate + Orthophosphate (R12124, EC 3.1.3.-). Catalysed by phosphatidylinositol 3,5-bisphosphate 5-phosphatase: GCK72_000997.
  1-Phosphatidyl-1D-myo-inositol 4-phosphate => 1-Phosphatidyl-D-myo-inositol. 1-Phosphatidyl-1D-myo-inositol 4-phosphate + H2O <=> 1-Phosphatidyl-D-myo-inositol + Orthophosphate (R11680, EC 3.1.3.-). Catalysed by phosphatidylinositol 4-phosphatase: GCK72_000467.
  D-myo-Inositol 1,4,5-trisphosphate => 1D-myo-Inositol 1,4-bisphosphate. D-myo-Inositol 1,4,5-trisphosphate + H2O <=> 1D-myo-Inositol 1,4-bisphosphate + Orthophosphate (R03394, EC 3.1.3.56). Catalysed by inositol polyphosphate 5-phosphatase INPP5A: GCK72_024505.
  myo-Inositol 4-phosphate => myo-Inositol. myo-Inositol 4-phosphate + H2O <=> myo-Inositol + Orthophosphate (R01186, EC 3.1.3.25). Catalysed by myo-inositol-1(or 4)-monophosphatase: GCK72_000151.
  D-myo-Inositol 1,4,5-trisphosphate => 1D-myo-Inositol 1,4,5,6-tetrakisphosphate. ATP + D-myo-Inositol 1,4,5-trisphosphate <=> ADP + 1D-myo-Inositol 1,4,5,6-tetrakisphosphate (R05800, EC 2.7.1.151). Catalysed by inositol-polyphosphate multikinase: GCK72_016323.
  1D-myo-Inositol 1,4,5,6-tetrakisphosphate => 1D-myo-Inositol 1,3,4,5,6-pentakisphosphate. ATP + 1D-myo-Inositol 1,4,5,6-tetrakisphosphate <=> ADP + 1D-myo-Inositol 1,3,4,5,6-pentakisphosphate (R05801, EC 2.7.1.151). Catalysed by inositol-polyphosphate multikinase: GCK72_016323.
  D-Glucose 6-phosphate <=> 1D-myo-Inositol 3-phosphate (R07324, EC 5.5.1.4). Catalysed by myo-inositol-1-phosphate synthase: GCK72_005573.

Name of this pathway: Inositol phosphate metabolism - Caenorhabditis remanei (nematode)
KEGG pathway crq00562
Class: Metabolism > Carbohydrate metabolism

[Modules complete in this genome]
  Inositol phosphate metabolism, PI=> PIP2 => Ins(1,4,5)P3 => Ins(1,3,4,5)P4 (M00130)
